Teichoic acid biosynthesis in Levilactobacillus suantsaiihabitans

Class: Cell wall biogenesis. Proteins placed by automatic annotation (unreviewed entries).

Member: N-acetylglucosaminyldiphosphoundecaprenol N-acetyl-beta-D-mannosaminyltransferase (EC 2.4.1.187). Genes: EGT51_08435 (A0A4Z0JAL9)
  UDP-N-acetyl-alpha-D-mannosamine + N-acetyl-alpha-D-glucosaminyl-di-trans,octa-cis-undecaprenyl diphosphate = N-acetyl-beta-D-mannosaminyl-(1->4)-N-acetyl-alpha-D-glucosaminyl di-trans,octa-cis-undecaprenyl diphosphate + UDP + H(+) [RHEA:16053]
